External stimuli response > temperature > Hsp (heat-shock-responsive protein) families > sHsp (small heat-shock-responsive protein) families > class-C-II protein
Arabidopsis thaliana, MapMan bin assignment (Mercator4 X4, Ensembl Plants 39)

Identifier: 26.3.2.5.2
Parent bin: External stimuli response > temperature > Hsp (heat-shock-responsive protein) families > sHsp (small heat-shock-responsive protein) families

Genes assigned to this bin (2):
- HSP17.6A (heat shock protein 17.6A)
- HSP17.6II (17.6 kDa class II heat shock protein)
